A KEGG organism pathway
Organism: Enterococcus lactis (Prokaryotes > Bacteria > Bacilli > Enterococcus)
Projected from a reference pathway through KEGG orthologs, so not all of it need apply to this organism.

Interactions and regulation (reference wiring, genes placed by orthology):
Key: -> activation, -| inhibition, => induced expression, =| repressed expression, --- binding, -+- dissociation, ..> indirect effect, -/- lost interaction, ... state change.
dltD --- dltB
dltC --- D-Alanine

Genes:
I4Q40_03700: N-acetylmuramoyl-L-alanine amidase [K01448; EC 3.5.1.28]
I4Q40_01360: trypsin-like peptidase domain-containing protein [K04771; EC 3.4.21.107]
I4Q40_06420: peptidylprolyl isomerase [K03767; EC 5.2.1.8]
dltA (I4Q40_10030): D-alanine--poly(phosphoribitol) ligase subunit DltA [K03367; EC 6.1.1.13]
dltB (I4Q40_10025): D-alanyl-lipoteichoic acid biosynthesis protein DltB [K03739]
dltC (I4Q40_10020): D-alanine--poly(phosphoribitol) ligase subunit DltC [K14188; EC 6.1.1.13]
dltD (I4Q40_10015): D-alanyl-lipoteichoic acid biosynthesis protein DltD [K03740]
mprF (I4Q40_08415): bifunctional lysylphosphatidylglycerol flippase/synthetase MprF [K14205; EC 2.3.2.3]
mprF (I4Q40_12435): bifunctional lysylphosphatidylglycerol flippase/synthetase MprF [K14205; EC 2.3.2.3]

Name of this pathway: Cationic antimicrobial peptide (CAMP) resistance - Enterococcus lactis
KEGG pathway elac01503
Class: Human Diseases > Drug resistance: antimicrobial

Cationic antimicrobial peptides (CAMPs) play an important role in host defense against microbial infection and are key components of the innate immune response. These are found among all classes of life ranging from prokaryotes to humans. In addition to the natural peptides, thousands of synthetic variants have been produced. CAMPs weaken the integrity of the bacterial inner and outer membranes and subsequently kill bacterial cells. On the other hand, bacteria have developed a number of mechanisms against CAMPs. These resistance mechanisms include decreased affinity to CAMPs by substitution of anionic cell surface constituents with cationic molecules; biosynthesis and crosslinking of cell envelope components; external trapping mechanisms that bind or neutralize the CAMPs by direct secretion of proteins, or the release of CAMPs binding molecules from the host cell surface; membrane efflux pumps; and production of peptidases.
